MapMan bin: Cell cycle organisation > cytokinesis
Species: Digitaria exilis
Database: MapMan bin assignment (PLAZA 5.0)
Identifier: 13.4
Parent bin: Cell cycle organisation
Child terms with annotated genes: Cell cycle organisation > cytokinesis > preprophase microtubule organization (28); Cell cycle organisation > cytokinesis > cell-plate formation (34); Cell cycle organisation > cytokinesis > phragmoplast microtubule organization (24); Cell cycle organisation > cytokinesis > phragmoplast disassembly (14); Cell cycle organisation > cytokinesis > endoplasmic reticulum (ER) reorganisation (51)

Cell cycle organisation > cytokinesis > preprophase microtubule organization (28):
- Dexi2B01G0031290
- DexiUA01G0009840
- Dexi2B01G0000300
- DexiUA01G0007250
- Dexi2A01G0032530
- Dexi3B01G0000080
- Dexi1B01G0019200
- Dexi7B01G0007320
- Dexi7A01G0019780
- Dexi5A01G0030560
- Dexi7A01G0006410
- Dexi3A01G0011470
- Dexi2A01G0013290
- Dexi3A01G0000140
- Dexi8A01G0000080
- Dexi6A01G0000050
- Dexi5B01G0030860
- Dexi1A01G0031360
- Dexi8B01G0000080
- Dexi7A01G0011980
- Dexi2B01G0012440
- Dexi1B01G0030310
- Dexi7B01G0020540
- Dexi1A01G0020520
- Dexi2A01G0012990
- Dexi2B01G0012130
- Dexi1A01G0013490
- Dexi3B01G0011550

Cell cycle organisation > cytokinesis > cell-plate formation (34):
- Dexi1A01G0013420
- Dexi5B01G0023710
- Dexi5A01G0003420
- Dexi2B01G0014750
- Dexi9A01G0009610
- Dexi3B01G0017440
- Dexi9A01G0011330
- Dexi3B01G0017280
- Dexi6B01G0009660
- Dexi2B01G0002760
- Dexi2B01G0007980
- Dexi3A01G0016980
- Dexi3A01G0016860
- Dexi1B01G0012610
- Dexi9A01G0048690
- Dexi9B01G0045430
- Dexi9A01G0028480
- Dexi3A01G0036720
- Dexi4B01G0001950
- Dexi2B01G0011960
- Dexi4A01G0002320
- Dexi2A01G0015740
- Dexi4B01G0002450
- Dexi2A01G0008790
- Dexi2A01G0012770
- Dexi9B01G0027360
- Dexi3B01G0038560
- Dexi9B01G0009240
- Dexi9B01G0048110
- Dexi2B01G0005740
- Dexi9B01G0010870
- Dexi2A01G0006210
- Dexi2A01G0002900
- Dexi4B01G0022850

Cell cycle organisation > cytokinesis > phragmoplast microtubule organization (24):
- Dexi4A01G0012540
- Dexi4B01G0012630
- Dexi5B01G0023940
- Dexi2A01G0037250
- Dexi5A01G0023720
- Dexi7A01G0020500
- Dexi4B01G0007740
- Dexi4A01G0007410
- Dexi2B01G0036270
- Dexi1A01G0030940
- Dexi3A01G0033930
- Dexi5B01G0011880
- Dexi9B01G0008280
- Dexi7B01G0021290
- Dexi9B01G0018810
- Dexi3B01G0035550
- Dexi2B01G0033290
- Dexi7A01G0020600
- DexiUA01G0005320
- Dexi5A01G0011570
- Dexi1B01G0029960
- Dexi9A01G0019280
- Dexi9A01G0008670
- Dexi9A01G0019290

Cell cycle organisation > cytokinesis > phragmoplast disassembly (14):
Dexi2A01G0016610, Dexi2B01G0015650, Dexi3A01G0009070, Dexi5A01G0025500, Dexi5A01G0028990, Dexi5B01G0025760, Dexi5B01G0029230, Dexi7A01G0023040, Dexi7B01G0023760, Dexi9A01G0019500, Dexi9A01G0038980, Dexi9B01G0004930, Dexi9B01G0019090, Dexi9B01G0037970

Cell cycle organisation > cytokinesis > endoplasmic reticulum (ER) reorganisation (51):
Dexi1A01G0009090, Dexi1A01G0011560, Dexi1A01G0014380, Dexi1A01G0021060, Dexi1B01G0008790, Dexi1B01G0010980, Dexi1B01G0013560, Dexi1B01G0019660, Dexi1B01G0031380, Dexi2A01G0002740, Dexi2B01G0002560, Dexi3A01G0018320, Dexi3A01G0024310, Dexi3A01G0027660, Dexi3A01G0034730, Dexi3B01G0018780, Dexi3B01G0024980, Dexi3B01G0028540, Dexi3B01G0036500, Dexi4B01G0014020, Dexi5A01G0001370, Dexi5A01G0007300, Dexi5A01G0026210, Dexi5A01G0028170, Dexi5B01G0001080,
Dexi5B01G0007700, Dexi5B01G0024170, Dexi5B01G0026490, Dexi5B01G0028410, Dexi5B01G0032820, Dexi7A01G0012960, Dexi7A01G0018780, Dexi7A01G0022450, Dexi7A01G0022700, Dexi7B01G0013750, Dexi7B01G0019560, Dexi7B01G0019570, Dexi7B01G0023180, Dexi7B01G0023400, Dexi8A01G0013360, Dexi8B01G0012110, Dexi9A01G0006420, Dexi9A01G0014480, Dexi9A01G0014490, Dexi9A01G0036550, Dexi9B01G0006120, Dexi9B01G0014150, Dexi9B01G0035210, DexiUA01G0006560, DexiUA01G0014980,
DexiUA01G0019980
